# Stilbenoid, diarylheptanoid and gingerol biosynthesis - Glycine max (soybean)
KEGG pathway gmx00945
Organism: Glycine max (soybean) (Eukaryotes > Plants > Eudicots > Pea family)
Genes are placed on KEGG's reference pathway by orthology. The organism may not use every step.
Class: Metabolism > Biosynthesis of other secondary metabolites

Stilbenoids are a group of phenolic compounds, biosynthetically interrelated through their common origin from a C6-C2-C6 intermediate, such as resveratol found in grapes. Stilbenoids can also exist as glycosides (e.g., piceid). Combretastatins are potentially useful stilbenoid natural products with known antitumor activity. Diarylheptanoid is a compound group having phenyl rings at 1,7 positions of n-heptane (C6-C7-C6), such as curcumin found in the ginger family. [6]-Gingerol is a major active component of ginger and has diverse pharmacologic effects.

[Reactions]
  Cinnamoyl-CoA => p-Coumaroyl-CoA. Cinnamoyl-CoA + [Reduced NADPH---hemoprotein reductase] + Oxygen <=> p-Coumaroyl-CoA + [Oxidized NADPH---hemoprotein reductase] + H2O (R08815, EC 1.14.14.91). Catalysed by trans-cinnamate 4-monooxygenase: C4H (100499623), C4H1 (100812188), 100818985.
  p-Coumaroyl-CoA => 4-Coumaroylshikimate. p-Coumaroyl-CoA + Shikimate <=> CoA + 4-Coumaroylshikimate (R02416, EC 2.3.1.133). Catalysed by shikimate O-hydroxycinnamoyltransferase: 100305576, 100499712, 100775549, 100777007, 100777157, 100777532, 100777680, 100778266, 100778626, 100779280, 100779652, 100779814, 100780971, 100787038, 100788434, 100789491, 100792323, 100801695, 100801923, 100802808, 100802888, 100803418, 100804886, 100805510, 100805962, 100806561, 100814459, 100819383, 100820075, 102663900, 102668997, 102670206.
  4-Coumaroylshikimate => 5-O-Caffeoylshikimic acid. 4-Coumaroylshikimate + [Reduced NADPH---hemoprotein reductase] + Oxygen <=> 5-O-Caffeoylshikimic acid + [Oxidized NADPH---hemoprotein reductase] + H2O (R06582, EC 1.14.14.96). Catalysed by 5-O-(4-coumaroyl)-D-quinate 3'-monooxygenase: 100811080, CYP98A2 (606506).
  5-O-Caffeoylshikimic acid => Caffeoyl-CoA. 5-O-Caffeoylshikimic acid + CoA <=> Caffeoyl-CoA + Shikimate (R07433, EC 2.3.1.133). Catalysed by shikimate O-hydroxycinnamoyltransferase: 100305576, 100499712, 100775549, 100777007, 100777157, 100777532, 100777680, 100778266, 100778626, 100779280, 100779652, 100779814, 100780971, 100787038, 100788434, 100789491, 100792323, 100801695, 100801923, 100802808, 100802888, 100803418, 100804886, 100805510, 100805962, 100806561, 100814459, 100819383, 100820075, 102663900, 102668997, 102670206.
  Caffeoyl-CoA => Feruloyl-CoA. S-Adenosyl-L-methionine + Caffeoyl-CoA <=> S-Adenosyl-L-homocysteine + Feruloyl-CoA (R01942, EC 2.1.1.104). Catalysed by caffeoyl-CoA O-methyltransferase: SOMT-9 (100305498), 100500657, 100779260, 100780516, OMT5 (100792717), 100795229, 100795858, 100799303, 100800911, 100811247, 100813350.
  p-Coumaroyl-CoA => p-Coumaroyl quinic acid. p-Coumaroyl-CoA + Quinate <=> CoA + p-Coumaroyl quinic acid (R07432, EC 2.3.1.133). Catalysed by shikimate O-hydroxycinnamoyltransferase: 100305576, 100499712, 100775549, 100777007, 100777157, 100777532, 100777680, 100778266, 100778626, 100779280, 100779652, 100779814, 100780971, 100787038, 100788434, 100789491, 100792323, 100801695, 100801923, 100802808, 100802888, 100803418, 100804886, 100805510, 100805962, 100806561, 100814459, 100819383, 100820075, 102663900, 102668997, 102670206.
  p-Coumaroyl quinic acid => Chlorogenate. p-Coumaroyl quinic acid + [Reduced NADPH---hemoprotein reductase] + Oxygen <=> Chlorogenate + [Oxidized NADPH---hemoprotein reductase] + H2O (R04342, EC 1.14.14.96). Catalysed by 5-O-(4-coumaroyl)-D-quinate 3'-monooxygenase: 100811080, CYP98A2.
  Chlorogenate => Caffeoyl-CoA. Caffeoyl-CoA + Quinate <=> CoA + Chlorogenate (R01945, EC 2.3.1.133). Catalysed by shikimate O-hydroxycinnamoyltransferase: 100305576, 100499712, 100775549, 100777007, 100777157, 100777532, 100777680, 100778266, 100778626, 100779280, 100779652, 100779814, 100780971, 100787038, 100788434, 100789491, 100792323, 100801695, 100801923, 100802808, 100802888, 100803418, 100804886, 100805510, 100805962, 100806561, 100814459, 100819383, 100820075, 102663900, 102668997, 102670206.
